AGORA2 Vibrio shilonii AK1: Reactions with no subsystem
Organism: Vibrio shilonii AK1
22 reactions and 22 genes.

- ADP [cytosol] + 4 H+ [periplasm] + phosphate [cytosol] => ATP [cytosol] + H2O [cytosol] + 3 H+ [cytosol]. ATP synthase (four protons for one ATP), periplasmatic, no gene assigned.
- 2 H+ [cytosol] + 0.5 O2 [cytosol] + Ubiquinol-8 [cytosol] => H2O [cytosol] + 2 H+ [periplasm] + Ubiquinone-8 [cytosol]. cytochrome oxidase bd (ubiquinol-8: 2 protons), periplasmatic, no gene assigned.
- Reduced ferredoxin + NADP+ => Oxidized ferredoxin + H+ + NADPH in the cytosol. frdo (EC 1.18.1.2), encoded by Vibrio_shilonii_AK1__.RAST.CDS.1492.
- Hydrogen [cytosol] + 2 H+ [cytosol] + Ubiquinone-8 [cytosol] => 2 H+ [periplasm] + Ubiquinol-8 [cytosol]. hydrogenase (ubiquinone-8: 2 protons), periplasmatic, no gene assigned.
- H+ + NADH + Ubiquinone-8 => NAD+ + Ubiquinol-8 in the cytosol. NADH dehydrogenase (ubiquinone-8 ) (EC 1.6.5.3), encoded by Vibrio_shilonii_AK1__.RAST.CDS.1702 or Vibrio_shilonii_AK1__.RAST.CDS.2178 or Vibrio_shilonii_AK1__.RAST.CDS.188.
- 2 H+ [cytosol] + Nitrate [cytosol] + Ubiquinol-8 [cytosol] => H2O [cytosol] + 2 H+ [periplasm] + Nitrite [cytosol] + Ubiquinone-8 [cytosol]. Nitrate reductase (Ubiquinol-8), periplasmatic, no gene assigned.
- 5 H+ + 3 NADH + Nitrite => 2 H2O + 3 NAD+ + Ammonium in the cytosol. nitrite Reductase (NADH) (EC 1.7.1.15), encoded by Vibrio_shilonii_AK1__.RAST.CDS.2150 and (Vibrio_shilonii_AK1__.RAST.CDS.3619 or Vibrio_shilonii_AK1__.RAST.CDS.2152) and (Vibrio_shilonii_AK1__.RAST.CDS.3620 or Vibrio_shilonii_AK1__.RAST.CDS.2153).
- 5 H+ + 3 NADPH + Nitrite => 2 H2O + 3 NADP+ + Ammonium in the cytosol. Nitrite reductase (NADP) (EC 1.7.1.4), encoded by (Vibrio_shilonii_AK1__.RAST.CDS.3619 or Vibrio_shilonii_AK1__.RAST.CDS.2152) or (Vibrio_shilonii_AK1__.RAST.CDS.2153 or Vibrio_shilonii_AK1__.RAST.CDS.3620).
- 6 Ferricytochrome c + 2 H2O + Ammonium <=> 6 Ferrocytochrome C + 8 H+ + Nitrite in the cytosol. Cytochrome c nitrite reductase (EC 1.7.2.2), encoded by Vibrio_shilonii_AK1__.RAST.CDS.1490.
- 2 Ferrocytochrome C + 2 H+ + 0.5 O2 => 2 Ferricytochrome c + H2O in the cytosol. cytochrome-c oxidase (2 protons) (EC 1.9.3.1), encoded by Vibrio_shilonii_AK1__.RAST.CDS.5153 or Vibrio_shilonii_AK1__.RAST.CDS.1230 or Vibrio_shilonii_AK1__.RAST.CDS.5152 or Vibrio_shilonii_AK1__.RAST.CDS.1231 or (Vibrio_shilonii_AK1__.RAST.CDS.5340 or Vibrio_shilonii_AK1__.RAST.CDS.1232) or (Vibrio_shilonii_AK1__.RAST.CDS.5341 or Vibrio_shilonii_AK1__.RAST.CDS.1233) or Vibrio_shilonii_AK1__.RAST.CDS.5150.
- 2 Ferrocytochrome C [cytosol] + 6 H+ [cytosol] + 0.5 O2 [cytosol] => 2 Ferricytochrome c [cytosol] + H2O [cytosol] + 4 H+ [periplasm]. cytochrome-c oxidase (H+/e- = 2), periplasmatic, no gene assigned.
- 2 H+ [cytosol] + Menaquinol 8 [cytosol] + 0.5 O2 [cytosol] => H2O [cytosol] + 2 H+ [periplasm] + Menaquinone 8 [cytosol]. cytochrome oxidase bd (menaquinol-8: 2 protons), periplasmatic, no gene assigned.
- H+ + Menaquinone 8 + NADH => Menaquinol 8 + NAD+ in the cytosol. NADH dehydrogenase (menaquinone-8 & 0 protons) (EC 1.6.5.3), encoded by Vibrio_shilonii_AK1__.RAST.CDS.188 or Vibrio_shilonii_AK1__.RAST.CDS.1702 or Vibrio_shilonii_AK1__.RAST.CDS.2178.
- Dimethyl sulfoxide + Menaquinol 8 => Dimethyl sulfide + H2O + Menaquinone 8 in the cytosol. Dimethyl sulfoxide reductase (Menaquinol 8) (EC 1.8.5.3), encoded by Vibrio_shilonii_AK1__.RAST.CDS.893 and Vibrio_shilonii_AK1__.RAST.CDS.894 and Vibrio_shilonii_AK1__.RAST.CDS.892.
- 0.0030965 10-Formyltetrahydrofolate + 0.0030965 2-Demethylmenaquinone 8 + 0.0030965 5-Methyltetrahydrofolate + 0.0030965 acyl carrier protein + 0.025011 Peptidoglycan polymer (n subunits) + 0.0030965 Adenosylcobalamin + 0.42793 L-alanine + 0.0030965 S-Adenosyl-L-methionine + 0.2467 L-arginine + 0.20083 L-asparagine + 0.20083 L-aspartate + 40.1102 ATP + 0.0030965 calcium(2+) + 0.0030965 Chloride + 0.010648 cardiolipin (tetraoctadecanoyl, n-C18:0) + 0.010648 cardiolipin (14-methyl-hexadecanoyl, anteiso-C17) + 0.010648 cardiolipin (15-methyl-hexadecanoyl, iso-C17) + 0.0030965 CoA + 0.0030965 Co2+ + 0.025011 core oligosaccharide lipid A + 0.084104 CTP + 0.0030965 Cu2+ + 0.076147 L-cysteine + 0.017952 dATP + 0.014091 dCTP + 0.014091 dGTP + DNA replication + 0.02504 dTDP-L-rhamnose + 0.017952 dTTP + 0.0030965 FAD + 0.0030965 Fe2+ + 0.0030965 Fe3+ + 0.21909 L-glutamine + 0.21909 L-glutamate + 0.50987 Glycine + 0.0030965 Reduced glutathione + 0.13541 GTP + 35.5403 H2O + 0.079264 L-histidine + 0.2418 L-isoleucine + 0.0030965 potassium + 0.02504 KDO(2)-lipid IV(A) with laurate + 0.37539 L-leucine + 0.28544 L-lysine + 0.1278 L-methionine + 0.0030965 magnesium + 0.0030965 Mn2+ + 0.0030965 Menaquinone 8 + 0.0030965 NAD+ + 0.0030965 NADP+ + 0.010648 phosphatidylethanolamine (dioctadecanoyl, n-C18:0) + 0.010648 Phosphatidylethanolamine (14-methyl-hexadecanoyl, anteiso-C17) + 0.010648 Phosphatidylethanolamine (15-methyl-hexadecanoyl, iso-C17) + 0.010648 Phosphatidylglycerol (dioctadecanoyl, n-C18:0) + 0.010648 Phosphatidylglycerol (14-methyl-hexadecanoyl, anteiso-C17) + 0.010648 Phosphatidylglycerol (15-methyl-hexadecanoyl, iso-C17) + 0.15452 L-phenylalanine + 0.0030965 Protoheme + 0.18435 L-proline + Protein biosynthesis + 0.0030965 Putrescine + 0.0030965 Pyridoxal 5-phosphate + 0.0030965 Ubiquinone-8 + 0.0030965 Riboflavin + RNA transcription + 0.17946 L-serine + 0.0030965 Siroheme + 0.0030965 sulfate + 0.0030965 Spermidine + 0.0030965 5,6,7,8-Tetrahydrofolate + 0.0030965 Thiamine diphosphate + 0.21107 L-threonine + 0.047202 L-tryptophan + 0.12068 L-tyrosine + 0.025011 Undecaprenyl diphosphate + 0.090832 UTP + 0.35223 L-valine + 0.0030965 Zinc => 0.025011 Peptidoglycan polymer (n-1 subunits) + 40 ADP + 0.0030965 apoprotein + Produced biomass + 0.0030965 Cobinamide + 0.0030965 5,6-Dimethylbenzimidazole + 40 H+ + 39.9969 phosphate + 0.48461 Diphosphate in the cytosol. bio1, no gene assigned.
- 2 H+ [cytosol] + Menaquinol 8 [cytosol] + Nitrate [cytosol] => H2O [cytosol] + 2 H+ [periplasm] + Menaquinone 8 [cytosol] + Nitrite [cytosol]. Nitrate reductase (Menaquinol-8), periplasmatic, no gene assigned.
- H+ + Menaquinol 8 + Trimethylamine N-oxide => H2O + Menaquinone 8 + trimethylamine in the cytosol. Trimethylamine N-oxide reductase (menaquinol 8) (EC 1.6.6.9), encoded by Vibrio_shilonii_AK1__.RAST.CDS.892 and Vibrio_shilonii_AK1__.RAST.CDS.894 and Vibrio_shilonii_AK1__.RAST.CDS.893.
- H+ [periplasm] + Menaquinol 8 [cytosol] + Trimethylamine N-oxide [periplasm] => H2O [periplasm] + Menaquinone 8 [cytosol] + trimethylamine [periplasm]. Trimethylamine N-oxide reductase menaquinol 8 (extracellular) irreversible, periplasmatic, no gene assigned.
- 2-Demethylmenaquinol 8 [cytosol] + H+ [periplasm] + Trimethylamine N-oxide [periplasm] <=> 2-Demethylmenaquinone 8 [cytosol] + H2O [periplasm] + trimethylamine [periplasm]. Trimethylamine N-oxide reductase demethylmenaquinol 8 (extracellular), periplasmatic, no gene assigned.
- 2-Demethylmenaquinone 8 + H+ + NADH => 2-Demethylmenaquinol 8 + NAD+ in the cytosol. NADH dehydrogenase (demethylmenaquinone-8 & 0 protons) (EC 1.6.5.3), encoded by Vibrio_shilonii_AK1__.RAST.CDS.1702 or Vibrio_shilonii_AK1__.RAST.CDS.2178 or Vibrio_shilonii_AK1__.RAST.CDS.188.
- 2-Demethylmenaquinol 8 + Dimethyl sulfoxide => 2-Demethylmenaquinone 8 + Dimethyl sulfide + H2O in the cytosol. Dimethyl sulfoxide reductase (Demethylmenaquinol 8) (EC 1.8.5.3), encoded by Vibrio_shilonii_AK1__.RAST.CDS.894 and Vibrio_shilonii_AK1__.RAST.CDS.892 and Vibrio_shilonii_AK1__.RAST.CDS.893.
- 2-Demethylmenaquinol 8 + H+ + Trimethylamine N-oxide => 2-Demethylmenaquinone 8 + H2O + trimethylamine in the cytosol. Trimethylamine N-oxide reductase (demethylmenaquinol 8) (EC 1.6.6.9), encoded by Vibrio_shilonii_AK1__.RAST.CDS.894 and Vibrio_shilonii_AK1__.RAST.CDS.892 and Vibrio_shilonii_AK1__.RAST.CDS.893.

Genes: Vibrio_shilonii_AK1__.RAST.CDS.5153, Vibrio_shilonii_AK1__.RAST.CDS.1230, Vibrio_shilonii_AK1__.RAST.CDS.5152, Vibrio_shilonii_AK1__.RAST.CDS.1231, Vibrio_shilonii_AK1__.RAST.CDS.5340, Vibrio_shilonii_AK1__.RAST.CDS.1232, Vibrio_shilonii_AK1__.RAST.CDS.5341, Vibrio_shilonii_AK1__.RAST.CDS.1233, Vibrio_shilonii_AK1__.RAST.CDS.5150, Vibrio_shilonii_AK1__.RAST.CDS.893, Vibrio_shilonii_AK1__.RAST.CDS.894, Vibrio_shilonii_AK1__.RAST.CDS.892, Vibrio_shilonii_AK1__.RAST.CDS.1492, Vibrio_shilonii_AK1__.RAST.CDS.188, Vibrio_shilonii_AK1__.RAST.CDS.1702, Vibrio_shilonii_AK1__.RAST.CDS.2178, Vibrio_shilonii_AK1__.RAST.CDS.2150, Vibrio_shilonii_AK1__.RAST.CDS.3619, Vibrio_shilonii_AK1__.RAST.CDS.2152, Vibrio_shilonii_AK1__.RAST.CDS.3620, Vibrio_shilonii_AK1__.RAST.CDS.2153, Vibrio_shilonii_AK1__.RAST.CDS.1490